Organism: Desulfoplanes formicivorans. Proteins placed by automatic annotation (unreviewed entries).

Sub-pathway: L-threonine from L-aspartate
Step 1 of 5: aspartate kinase (EC 2.7.2.4). Genes: DPF_0882 (A0A194AHE4), DPF_1668 (A0A194AJN9)
  L-aspartate + ATP = 4-phospho-L-aspartate + ADP [RHEA:23776]
Step 2 of 5: aspartate-semialdehyde dehydrogenase (EC 1.2.1.11). Genes: asd (DPF_0988, A0A194AGE7)
  L-aspartate 4-semialdehyde + phosphate + NADP(+) = 4-phospho-L-aspartate + NADPH + H(+) [RHEA:24284]
Step 3 of 5: homoserine dehydrogenase (EC 1.1.1.3). Genes: DPF_1068 (A0A194AGM3)
  L-homoserine + NADP(+) = L-aspartate 4-semialdehyde + NADPH + H(+) [RHEA:15761]
Step 5 of 5: threonine synthase (EC 4.2.3.1). Genes: DPF_1411 (A0A194AHK3)
  O-phospho-L-homoserine + H2O = L-threonine + phosphate [RHEA:10840]

Pathway: L-threonine biosynthesis (amino-acid biosynthesis) in Desulfoplanes formicivorans.
